# D-Amino acid metabolism - Parasalinivibrio latis
KEGG pathway plas00470
Organism: Parasalinivibrio latis (Prokaryotes > Bacteria > other Gammaproteobacteria > Parasalinivibrio)
Derived from the reference map by orthology, which does not show that the pathway is active here.
Only part of this genome's gene assignments is listed here.
Class: Metabolism > Metabolism of other amino acids

Reactions
* L-Alanine <=> D-Alanine (R00401, EC 5.1.1.1). Catalysed by alanine racemase: alr (NF212_01650).
* D-Glutamine => D-Glutamate. D-Glutamine + H2O <=> D-Glutamate + Ammonia (R01579, EC 3.5.1.2). Catalysed by glutaminase: glsB (NF212_02455).
* D-Glutamate => UDP-N-acetylmuramoyl-L-alanyl-D-glutamate. ATP + UDP-N-acetylmuramoyl-L-alanine + D-Glutamate <=> ADP + Orthophosphate + UDP-N-acetylmuramoyl-L-alanyl-D-glutamate (R02783, EC 6.3.2.9). Catalysed by UDP-N-acetylmuramoylalanine--D-glutamate ligase: murD (NF212_02045).
* N-Acetyl-D-glutamate <=> N-Acetyl-L-glutamate (R13097, EC 5.1.1.25). Catalysed by L-Ala-D/L-Glu epimerase / N-acetyl-D-glutamate racemase: ycjG (NF212_23740).
* L-Glutamate <=> D-Glutamate (R00260, EC 5.1.1.3). Catalysed by glutamate racemase: murI (NF212_16405).
* D-Serine <=> Pyruvate. D-Serine <=> Pyruvate + Ammonia (R00221, EC 4.3.1.18). Catalysed by D-serine dehydratase: dsdA (NF212_21510).
* LL-2,6-Diaminoheptanedioate <=> meso-2,6-Diaminoheptanedioate (R02735, EC 5.1.1.7). Catalysed by diaminopimelate epimerase: dapF (NF212_16705).
* meso-2,6-Diaminoheptanedioate => L-Lysine. meso-2,6-Diaminoheptanedioate <=> L-Lysine + CO2 (R00451, EC 4.1.1.20). Catalysed by diaminopimelate decarboxylase: lysA (NF212_16710).
